Clusters of the STRING functional association network
Organism: Populus trichocarpa
Each line gives the genes, then the name.

A0A2K1XM45, A0A2K1ZRK7, A0A2K2AD40, A0A2K2BG71, A0A2K2BUK2, A0A2K2BWE3, A0A2K2CAC7, A0A3N7FSC2, A0A3N7G3B2, B9GVI1_POPTR, B9GXU3_POPTR, B9GXU4_POPTR, B9GZA1_POPTR, B9H2B9_POPTR, B9H2E7_POPTR, B9HBP3_POPTR, B9HJI1_POPTR, B9HVT8_POPTR, B9I078_POPTR, B9I1H4_POPTR, B9I381_POPTR, B9I4N1_POPTR, B9IEP7_POPTR, B9IM50_POPTR, U5GN11_POPTR -> Trehalose-phosphatase
A0A2K1XM45, A0A2K2BUK2, A0A2K2BWE3, A0A2K2CAC7, A0A3N7FSC2, A0A3N7G3B2, B9GVI1_POPTR, B9GXU3_POPTR, B9GXU4_POPTR, B9H2B9_POPTR, B9H2E7_POPTR, B9HBP3_POPTR, B9HJI1_POPTR, B9HVT8_POPTR, B9I078_POPTR, B9I1H4_POPTR, B9I381_POPTR, B9I4N1_POPTR, B9IEP7_POPTR -> Trehalose-phosphatase
A0A2K2BUK2, A0A2K2BWE3, A0A2K2CAC7, A0A3N7FSC2, A0A3N7G3B2, B9GXU3_POPTR, B9GXU4_POPTR, B9H2E7_POPTR, B9HJI1_POPTR, B9HVT8_POPTR, B9I1H4_POPTR, B9I381_POPTR, B9I4N1_POPTR, B9IEP7_POPTR -> Trehalose-phosphatase, and Trehalase
A0A2K2BUK2, A0A3N7FSC2, A0A3N7G3B2, B9GXU3_POPTR, B9H2E7_POPTR, B9HJI1_POPTR, B9HVT8_POPTR, B9I1H4_POPTR -> Haloacid dehalogenase-like hydrolase, and Trehalase
POPTR_T130600, A0A2K1WTU4, A0A2K1X0W1, A0A2K1X3V5, A0A2K1X5H2, A0A2K1XUK7, A0A2K1XUV0, A0A2K1YI85, A0A2K1YYJ1, A0A2K2A5T9, A0A2K2B5I2, A0A2K2B5Y8, A0A2K2BHG5, A0A2K2BLP9, A0A2K2BLW6, A0A2K2C8L5, A0A2K2C8V3, A0A3N7EZM3, A0A3N7FVQ3, A0A3N7G1U2, A9P814_POPTR, A9P9K8_POPTR, A9PBP7_POPTR, A9PCQ6_POPTR, A9PD02_POPTR, A9PEH3_POPTR, A9PGD5_POPTR, B9GK13_POPTR, B9GKG3_POPTR, B9GL51_POPTR, B9GPE9_POPTR, B9GXJ3_POPTR, B9H0I7_POPTR, B9H9W6_POPTR, B9HDE4_POPTR, B9HDZ4_POPTR, B9HID3_POPTR, B9HIL5_POPTR, B9HQG4_POPTR, B9HQK2_POPTR, B9HXK6_POPTR, B9I0W2_POPTR, B9I4L1_POPTR, B9IBY6_POPTR, B9IIV8_POPTR, B9IPP8_POPTR, B9N673_POPTR, U5FGW8_POPTR, U5GSR1_POPTR -> Galactose catabolism, and Nucleotide-sugar biosynthetic process
POPTR_T130600, A0A2K1X0W1, A0A2K1YI85, A0A2K1YYJ1, A0A2K2B5Y8, A0A2K2BHG5, A0A2K2C8L5, A0A3N7EZM3, A0A3N7FVQ3, A9PCQ6_POPTR, A9PD02_POPTR, B9GKG3_POPTR, B9GL51_POPTR, B9GXJ3_POPTR, B9H9W6_POPTR, B9HDZ4_POPTR, B9HID3_POPTR, B9HIL5_POPTR, B9HQG4_POPTR, B9HXK6_POPTR, B9I4L1_POPTR, B9IBY6_POPTR, B9IPP8_POPTR, B9N673_POPTR, U5FGW8_POPTR, U5GSR1_POPTR -> Galactose catabolism, and RmlD-like substrate binding domain
POPTR_T130600, A0A2K1X0W1, A0A2K1YI85, A0A2K2B5Y8, A0A3N7FVQ3, A9PCQ6_POPTR, A9PD02_POPTR, B9GL51_POPTR, B9GXJ3_POPTR, B9HDZ4_POPTR, B9HID3_POPTR, B9HXK6_POPTR, B9I4L1_POPTR, B9IBY6_POPTR, B9IPP8_POPTR, B9N673_POPTR, U5FGW8_POPTR, U5GSR1_POPTR -> Mixed, incl. RmlD substrate binding domain, and Formation of the active cofactor, UDP-glucuronate
A0A2K1YI85, A0A2K2B5Y8, A0A3N7FVQ3, B9GL51_POPTR, B9GXJ3_POPTR, B9HDZ4_POPTR, B9HID3_POPTR, B9HXK6_POPTR, B9IPP8_POPTR, B9N673_POPTR, U5FGW8_POPTR, U5GSR1_POPTR -> RmlD substrate binding domain, and Formation of the active cofactor, UDP-glucuronate
A0A2K1YI85, B9GXJ3_POPTR, B9HID3_POPTR, B9HXK6_POPTR, B9N673_POPTR, U5GSR1_POPTR -> RmlD substrate binding domain, and UDP binding domain
A0A2K2AKM2, A9PI18_POPTR, B9GS37_POPTR, B9GXM7_POPTR, B9IGT1_POPTR -> Peptidyl-lysine modification to peptidyl-hypusine, and Elongation factor P, C-terminal
A0A2K2B5Y8, A0A3N7FVQ3, B9GL51_POPTR, B9HDZ4_POPTR, B9IPP8_POPTR, U5FGW8_POPTR -> Regulation of response to nutrient levels, and UTP--glucose-1-phosphate uridylyltransferase
A0A2K1YYJ1, A0A2K2BHG5, A0A2K2C8L5, A0A3N7EZM3, B9H9W6_POPTR, B9HQG4_POPTR -> Mixed, incl. GDP-mannose 4,6 dehydratase, and Polysome binding
A0A2K1X3V5, A0A2K1X5H2, A0A2K1XUK7, A0A2K1XUV0, A0A2K2A5T9, A0A2K2B5I2, A0A2K2BLP9, A0A2K2BLW6, A9P814_POPTR, A9P9K8_POPTR, A9PBP7_POPTR, A9PEH3_POPTR, A9PGD5_POPTR, B9GK13_POPTR, B9GPE9_POPTR, B9H0I7_POPTR, B9HQK2_POPTR, B9I0W2_POPTR -> Mixed, incl. UDP-D-xylose metabolic process, and UDP-glucuronate 4-epimerase activity
A0A2K1X3V5, A0A2K1X5H2, A0A2K1XUV0, A0A2K2A5T9, A0A2K2B5I2, A0A2K2BLW6, A9P9K8_POPTR, A9PEH3_POPTR, B9H0I7_POPTR, B9HQK2_POPTR -> Mixed, incl. UDP-D-xylose metabolic process, and Bifunctional polymyxin resistance protein ArnA-like, extended (e) SDRs
A0A2K1X5H2, A0A2K1XUV0, A9PEH3_POPTR, B9H0I7_POPTR, B9HQK2_POPTR -> Bifunctional polymyxin resistance protein ArnA-like, extended (e) SDRs, and UDP binding domain
A0A2K1XUK7, A0A2K2BLP9, A9P814_POPTR, A9PBP7_POPTR, B9GK13_POPTR, B9I0W2_POPTR -> Capsule organization, and UDP-D-xylose metabolic process
A0A2K1Y0Q9, A9PEA0_POPTR, A9PEZ8_POPTR, B9HBG2_POPTR, B9HC41_POPTR, B9HK47_POPTR, B9HMM2_POPTR, B9HT64_POPTR, B9I350_POPTR, POPTR_T103900, B9IEL3_POPTR, B9IM89_POPTR, B9MZE1_POPTR -> GDP-mannose metabolic process, and GDP-mannose 3,5-epimerase
B9HK47_POPTR, B9HT64_POPTR, POPTR_T103900, B9IEL3_POPTR, B9MZE1_POPTR -> GDP-mannose 3,5-epimerase, and Mannoprotein metabolic process
A9PEA0_POPTR, A9PEZ8_POPTR, B9HBG2_POPTR, B9HC41_POPTR, B9IM89_POPTR -> De novo GDP-L-fucose biosynthetic process
A0A2K2B351, A0A3N7G968, B9MTY0_POPTR, B9MUM5_POPTR, U5GBF5_POPTR -> UDP-N-acetylgalactosamine metabolic process, and Glucosamine 6-phosphate N-acetyltransferase
POPTR_T155800, A0A2K2CAN3, A0A3N7G0E3, B9GYB3_POPTR, U5GPU3_POPTR -> Mannosyltransferase ALG2, and Glycogen breakdown (glycogenolysis)
POPTR_T175500, POPTR_T116400, A0A2K1X5T6, A0A2K1X602, A0A2K1X6X5, A0A2K1XZ84, A0A2K1YFW4, A0A2K1YRP9, A0A2K2ALZ6, A0A2K2APU6, A0A2K2AT28, A0A2K2AZC0, A0A2K2BTA7, A0A3N7FE95, A0A3N7FNR3, A0A3N7G2J5, A0A3N7G3Y1, A0A3N7G8J7, POPTR_T105633, A0A3N7GS46, A9P7U1_POPTR, A9P7W5_POPTR, A9P9B6_POPTR, A9P9X9_POPTR, A9PC62_POPTR, A9PCD3_POPTR, A9PCS2_POPTR, A9PDW0_POPTR, A9PE28_POPTR, A9PFY4_POPTR, A9PGM8_POPTR, A9PHP7_POPTR, A9PHS3_POPTR, A9PHY6_POPTR, B9GQ78_POPTR, B9GRJ9_POPTR, B9GUA1_POPTR, B9H349_POPTR, B9H917_POPTR, B9HB90_POPTR, B9HHE7_POPTR, B9HJM0_POPTR, B9I2K8_POPTR, B9IHX4_POPTR, B9IKL8_POPTR, B9IKM1_POPTR, U5FI58_POPTR, U5GFL8_POPTR, U5GLX7_POPTR -> Formation of cytoplasmic translation initiation complex, and Eukaryotic translation initiation factor SUI1
A0A2K1WP38, A0A2K1WR98, A0A2K1X096, A0A2K1XM99, A0A2K1Y8X0, A0A2K2B9R6, A0A2K2BRF8, A0A3N7EIA2, B9H7Z4_POPTR, B9H7Z6_POPTR, B9HX46_POPTR, B9ID22_POPTR, B9II65_POPTR, B9IJU9_POPTR, B9IJV2_POPTR, POPTR_T093900, U5FIY4_POPTR, U5FKB5_POPTR, U5FXM1_POPTR, U5GR42_POPTR -> Mixed, incl. Galactose mutarotase-like, and Formation of xylulose-5-phosphate
A0A2K1WR98, A0A2K1X096, A0A2K1XM99, A0A2K1Y8X0, A0A2K2B9R6, A0A2K2BRF8, B9H7Z4_POPTR, B9II65_POPTR, B9IJV2_POPTR, POPTR_T093900, U5FIY4_POPTR, U5FKB5_POPTR, U5FXM1_POPTR, U5GR42_POPTR -> Mixed, incl. Galactose mutarotase-like, and Lactose metabolic process
A0A2K1WR98, A0A2K2B9R6, A0A2K2BRF8, POPTR_T093900, U5FKB5_POPTR, U5FXM1_POPTR, U5GR42_POPTR -> Mixed, incl. Lactose metabolic process, and Aldose 1-epimerase
POPTR_T175500, POPTR_T116400, A0A2K1X5T6, A0A2K1X6X5, A0A2K1XZ84, A0A2K1YFW4, A0A2K1YRP9, A0A2K2ALZ6, A0A2K2APU6, A0A2K2AT28, A0A2K2BTA7, A0A3N7FE95, A0A3N7FNR3, A0A3N7G2J5, A0A3N7G3Y1, A0A3N7G8J7, A0A3N7GS46, A9P7U1_POPTR, A9P7W5_POPTR, A9P9B6_POPTR, A9P9X9_POPTR, A9PC62_POPTR, A9PCD3_POPTR, A9PCS2_POPTR, A9PDW0_POPTR, A9PE28_POPTR, A9PFY4_POPTR, A9PGM8_POPTR, A9PHP7_POPTR, A9PHS3_POPTR, A9PHY6_POPTR, B9GQ78_POPTR, B9GRJ9_POPTR, B9GUA1_POPTR, B9H349_POPTR, B9H917_POPTR, B9HB90_POPTR, B9HHE7_POPTR, B9HJM0_POPTR, B9IHX4_POPTR, B9IKM1_POPTR, U5FI58_POPTR, U5GFL8_POPTR, U5GLX7_POPTR -> Formation of cytoplasmic translation initiation complex, and Eukaryotic translation initiation factor SUI1
A0A2K1X096, A0A2K1XM99, A0A2K1Y8X0, B9H7Z4_POPTR, B9II65_POPTR -> D-galacturonate metabolic process, and Galactose mutarotase-like
A0A2K1X002, A0A2K1X2S0, A0A2K1XCD4, A0A2K1XU51, A0A2K1XU90, A0A2K1YP16, A0A2K1YP20, A0A2K1YSP2, A0A2K1Z0Q1, A0A2K1Z5C0, A0A2K1Z5C5, A0A2K1ZX59, A0A2K1ZXW1, A0A2K2A5K9, A0A2K2A9W0, A0A2K2API7, A0A2K2BLC3, A0A2K2C5W5, A0A2K2C5X4, POPTR_T087601, POPTR_T087501, A0A3N7G0L9, A0A3N7GBW1, GOLS1, GOLS2, A9PH81_POPTR, B9GSX0_POPTR, B9H5Z1_POPTR, B9HHE3_POPTR, B9HIJ6_POPTR, B9HUZ7_POPTR, B9HX31_POPTR, GolS7, B9I4I0_POPTR, B9I6P0_POPTR, B9I6P1_POPTR, B9ICY8_POPTR, B9II69_POPTR, B9IQ46_POPTR, B9MZ18_POPTR, U5G306_POPTR -> Galactose metabolism, and Fucosidase activity
A0A2K1X002, A0A2K1X2S0, A0A2K1XCD4, A0A2K1XU51, A0A2K1XU90, A0A2K1YSP2, A0A2K1ZX59, A0A2K1ZXW1, A0A2K2A5K9, A0A2K2A9W0, A0A2K2API7, A0A2K2BLC3, A0A3N7G0L9, A0A3N7GBW1, GOLS1, GOLS2, A9PH81_POPTR, B9GSX0_POPTR, B9HHE3_POPTR, B9HIJ6_POPTR, B9HUZ7_POPTR, B9HX31_POPTR, GolS7, B9I6P0_POPTR, B9I6P1_POPTR, B9II69_POPTR, B9IQ46_POPTR, B9MZ18_POPTR -> Galactose metabolism
POPTR_T175500, A0A2K1X5T6, A0A2K1X6X5, A0A2K1XZ84, A0A2K1YFW4, A0A2K1YRP9, A0A2K2ALZ6, A0A2K2APU6, A0A2K2AT28, A0A2K2BTA7, A0A3N7FE95, A0A3N7FNR3, A0A3N7G2J5, A0A3N7G8J7, A0A3N7GS46, A9P7U1_POPTR, A9P7W5_POPTR, A9P9B6_POPTR, A9PC62_POPTR, A9PCS2_POPTR, A9PHP7_POPTR, A9PHS3_POPTR, A9PHY6_POPTR, B9GQ78_POPTR, B9GUA1_POPTR, B9H349_POPTR, B9H917_POPTR, B9HB90_POPTR, B9HJM0_POPTR, B9IHX4_POPTR, B9IKM1_POPTR, U5FI58_POPTR, U5GFL8_POPTR -> Formation of cytoplasmic translation initiation complex
A0A2K1X002, A0A2K1X2S0, A0A2K1XCD4, A0A2K1XU51, A0A2K1XU90, A0A2K1YSP2, A0A2K1ZX59, A0A2K2A5K9, A0A2K2A9W0, A0A2K2API7, A0A2K2BLC3, A0A3N7G0L9, A0A3N7GBW1, GOLS1, GOLS2, A9PH81_POPTR, B9GSX0_POPTR, B9HUZ7_POPTR, B9I6P0_POPTR, B9II69_POPTR, B9IQ46_POPTR, B9MZ18_POPTR -> Galactose metabolism
A0A2K1XCD4, A0A2K1XU51, A0A2K1XU90, A0A2K1YSP2, A0A2K1ZX59, A0A2K2A5K9, A0A2K2API7, A0A2K2BLC3, A0A3N7GBW1, GOLS1, A9PH81_POPTR, B9GSX0_POPTR, B9HUZ7_POPTR, B9II69_POPTR, B9IQ46_POPTR, B9MZ18_POPTR -> Alpha-galactosidase activity, and Galactinol-sucrose galactosyltransferase activity
A0A2K1XCD4, A0A2K1XU90, A0A2K1YSP2, A0A2K2A5K9, A0A2K2API7, A0A2K2BLC3, A0A3N7GBW1, A9PH81_POPTR, B9HUZ7_POPTR, B9IQ46_POPTR -> Glycoside hydrolase family 27/36, conserved site, and Glycoside hydrolase, family 32, active site
A0A2K1XU90, A0A2K2BLC3, A0A3N7GBW1, B9HUZ7_POPTR, B9IQ46_POPTR -> Glycoside hydrolase family 27/36, conserved site, and Galactinol-sucrose galactosyltransferase activity
A0A2K1X5T6, A0A2K1YFW4, A0A2K1YRP9, A0A2K2ALZ6, A0A2K2APU6, A0A3N7FNR3, A0A3N7G2J5, A0A3N7GS46, A9P7W5_POPTR, A9PC62_POPTR, A9PCS2_POPTR, A9PHP7_POPTR, A9PHS3_POPTR, A9PHY6_POPTR, B9GUA1_POPTR, B9H917_POPTR, B9HB90_POPTR, B9HJM0_POPTR, B9IHX4_POPTR, B9IKM1_POPTR, U5FI58_POPTR, U5GFL8_POPTR -> Eukaryotic 43S preinitiation complex
A0A2K1X5T6, A0A2K2APU6, A0A3N7FNR3, A0A3N7G2J5, A9PC62_POPTR, B9GUA1_POPTR, B9HB90_POPTR, B9HJM0_POPTR, B9IHX4_POPTR, B9IKM1_POPTR -> Eukaryotic 43S preinitiation complex
A0A2K1YP16, A0A2K1YP20, A0A2K1Z0Q1, A0A2K1Z5C0, A0A2K1Z5C5, A0A2K2C5W5, A0A2K2C5X4, B9H5Z1_POPTR, B9I4I0_POPTR, B9ICY8_POPTR, U5G306_POPTR -> Fucosidase activity, and Alpha galactosidase A
A0A2K1Z0Q1, A0A2K1Z5C0, A0A2K1Z5C5, A0A2K2C5X4, B9ICY8_POPTR -> Fucosidase activity
A0A2K1X5T6, A9PC62_POPTR, B9GUA1_POPTR, B9HJM0_POPTR, B9IHX4_POPTR -> Mixed, incl. eIF3h, C-terminal, and eIF3 subunit M, C-terminal helix domain
POPTR_T173100, POPTR_T124800, A0A2K1X2G3, A0A2K1X6M0, A0A2K1XQU5, A0A2K1XUY2, A0A2K1YI22, A0A2K1YI37, A0A2K1YIJ9, A0A2K1Z0Q9, A0A2K1Z4C4, A0A2K1Z6Z5, A0A2K1ZAS1, A0A2K1ZMI3, A0A2K2A3G9, A0A2K2AEJ6, A0A2K2AFL4, A0A2K2AV18, A0A2K2AVN5, A0A2K2BD33, A0A2K2BVF7, A0A2K2C6J1, A0A2K2C8Q2, A0A3N7EIV3, A0A3N7EKN3, A0A3N7ES82, A0A3N7EZ26, A0A3N7G397, A0A3N7G3A5, B9GQ13_POPTR, B9H2Y9_POPTR, B9H5H4_POPTR, B9H9H4_POPTR, B9HF39_POPTR, B9HKX6_POPTR, B9HMH7_POPTR, B9HTI9_POPTR, B9I2J0_POPTR, B9I7Y5_POPTR, B9IHW0_POPTR, B9IJ12_POPTR, B9MT96_POPTR, B9MU62_POPTR, B9MZT0_POPTR, B9N632_POPTR, U5GCU1_POPTR, U5GT32_POPTR -> N-Glycan biosynthesis, and Polyprenol biosynthetic process
